Bacillus subtilis SRCM103689

Carbohydrate-active enzymes of this genome, by CAZy family (locus or protein name [GenBank protein]).
Taxonomy ID: 1423
Lineage: cellular organisms; Bacteria; Bacillati; Bacillota; Bacilli; Caryophanales; Bacillaceae; Bacillus; group; Bacillus subtilis
Glycoside Hydrolases (GH) in 53 proteins; GlycosylTransferases (GT) in 48 proteins; Polysaccharide Lyases (PL) in 7 proteins; Carbohydrate Esterases (CE) in 12 proteins; Carbohydrate-Binding Modules (CBM) in 26 proteins

GH1
  ES965_03200 [QAV83121.1]
  ES965_01965 [QAV82899.1]
  ES965_20355 [QAV86319.1]
  ES965_20800 [QAV86405.1]
GH3
  ES965_01065 [QAV82739.1]
GH4
  ES965_20040 [QAV86260.1]
  ES965_15535 [QAV85420.1]
  ES965_04410 [QAV83343.1]
  ES965_03895 [QAV83247.1]
GH5+CBM3
  ES965_09820 [QAV84348.1]
GH11
  ES965_10210 [QAV84421.1]
GH13
  ES965_17885 [QAV85844.1]
  ES965_04225 (TreC) [QAV83307.1]
  ES965_16180 [QAV85521.1]
  ES965_01665 [QAV82844.1]
GH13+CBM26
  ES965_01770 (AmyE) [QAV82864.1]
GH16
  ES965_20285 [QAV86308.1]
GH18
  ES965_17615 [QAV85793.1]
  ES965_07485 [QAV83907.1]
GH23
  ES965_10435 [QAV84453.1]
  ES965_06265 [QAV86537.1]
GH26
  ES965_03220 [QAV83125.1]
GH30
  ES965_09830 [QAV84350.1]
GH32
  ES965_19745 [QAV86202.1]
  ES965_17835 [QAV85835.1]
  ES965_13185 [QAV84976.1]
GH32+CBM66
  ES965_13380 [QAV85006.1]
GH42
  ES965_17670 [QAV85804.1]
  ES965_03870 [QAV83242.1]
GH43
  ES965_14785 [QAV85274.1]
  ES965_20405 [QAV86329.1]
GH43+CBM6
  ES965_09835 [QAV84351.1]
GH43+CBM91
  ES965_09505 [QAV84291.1]
GH46
  ES965_13305 [QAV84992.1]
GH51
  ES965_14625 [QAV85242.1]
  ES965_14740 [QAV85265.1]
GH53
  ES965_17665 [QAV85803.1]
GH65
  ES965_17890 [QAV85845.1]
GH68
  ES965_17830 [QAV85834.1]
GH73
  ES965_18520 [QAV85968.1]
  ES965_16075 [QAV85503.1]
GH105
  ES965_03830 [QAV83234.1]
  ES965_15450 [QAV86590.1]
GH126
  ES965_02415 [QAV82985.1]
GH171
  ES965_01060 [QAV82738.1]
GHnc
  ES965_04425 [QAV83346.1]
  ES965_21330 [QAV86623.1]
  ES965_14180 [QAV85162.1]
GT1
  ES965_10595 [QAV84484.1]
  ES965_03140 [QAV83110.1]
  ES965_06630 [QAV83741.1]
GT2
  ES965_18470 [QAV85959.1]
  ES965_17750 [QAV85820.1]
  ES965_07265 [QAV83863.1]
  ES965_14280 [QAV85178.1]
  ES965_04630 [QAV83385.1]
  ES965_10800 [QAV84524.1]
  ES965_02430 [QAV82987.1]
  ES965_18430 [QAV85951.1]
  ES965_17765 [QAV85823.1]
  ES965_18400 (TarQ) [QAV85945.1]
  ES965_19690 [QAV86191.1]
  ES965_07010 [QAV83813.1]
  ES965_17740 [QAV85818.1]
  ES965_18365 [QAV85939.1]
  ES965_18475 [QAV85960.1]
  ES965_03990 [QAV83264.1]
  ES965_19730 [QAV86199.1]
GT4
  ES965_11250 (BshA) [QAV84610.1]
  ES965_12525 [QAV84853.1]
  ES965_17770 [QAV85824.1]
  ES965_15850 [QAV85483.1]
  ES965_15835 [QAV85480.1]
  ES965_18385 [QAV85943.1]
  ES965_18360 (fragment) [QAV86607.1]
  ES965_18435 [QAV85952.1]
  ES965_17760 [QAV85822.1]
  ES965_18440 (fragment) [QAV85953.1]
GT5
  ES965_15870 (GlgA) [QAV85487.1]
GT8
  ES965_19945 [QAV86242.1]
GT26
  ES965_18490 [QAV85963.1]
GT28
  ES965_08225 (MurG) [QAV84052.1]
  ES965_10950 [QAV84554.1]
  ES965_07245 (fragment) [QAV83859.1]
GT35
  ES965_15865 [QAV85486.1]
GT51
  ES965_11180 [QAV84596.1]
  ES965_05505 [QAV83533.1]
  ES965_19480 [QAV86151.1]
  ES965_16295 [QAV85543.1]
GT119
  ES965_19785 [QAV86210.1]
  ES965_08220 (SpovE) [QAV84051.1]
  ES965_08035 [QAV84015.1]
GT122
  ES965_17755 [QAV85821.1]
GTnc
  ES965_03995 [QAV83265.1]
  ES965_19660 [QAV86185.1]
  ES965_03985 [QAV83263.1]
PL1
  ES965_04110 [QAV83286.1]
  ES965_10100 [QAV84402.1]
PL3
  ES965_18085 [QAV85884.1]
PL9
  ES965_18895 [QAV86042.1]
PL11
  ES965_03855 [QAV83239.1]
  ES965_03860 [QAV83240.1]
PL26
  ES965_03875 [QAV83243.1]
CE4
  ES965_06570 [QAV83729.1]
  ES965_02925 [QAV83069.1]
  ES965_05265 [QAV83489.1]
  ES965_08970 [QAV84198.1]
  ES965_04305 (PdaA) [QAV83323.1]
  ES965_00940 (PdaB) [QAV82731.1]
CE7
  ES965_01840 [QAV82877.1]
CE9
  ES965_18115 (NagA) [QAV85890.1]
CE12
  ES965_20310 [QAV86313.1]
  ES965_03840 [QAV83236.1]
  ES965_03865 [QAV83241.1]
CE14
  ES965_11255 (Bshb1) [QAV84611.1]
CBM34+GH13
  ES965_17915 [QAV85850.1]
CBM48+GH13
  ES965_15885 (GlgB) [QAV85490.1]
CBM50
  ES965_06960 [QAV83803.1]
  ES965_11530 [QAV84665.1]
  ES965_07475 [QAV83905.1]
  ES965_13825 [QAV85092.1]
  ES965_06895 [QAV83790.1]
  ES965_06755 [QAV83765.1]
  ES965_13970 [QAV85121.1]
  ES965_14145 [QAV85155.1]
  ES965_07630 [QAV86547.1]
  ES965_07480 [QAV83906.1]
CBM50+CBM50
  ES965_10475 [QAV84461.1]
CBM50+CBM50+CBM50
  ES965_05150 [QAV83467.1]
CBM50+CBM50+CBM50+CBM50
  ES965_10590 [QAV84483.1]
CBM50+CBM50+CBM50+CBM50+CBM50
  ES965_05125 [QAV83462.1]
CBM50+CBM50+GH18
  ES965_03135 [QAV83109.1]
  ES965_00110 [QAV82591.1]
CBM63
  ES965_10090 [QAV84400.1]
CBM68+CBM48+GH13
  ES965_15360 (PulA) [QAV85388.1]